External stimuli response > light > red/far red light > substrate adaptor module of CUL4-DDB1 ubiquitin ligase complex
Vanilla planifolia, MapMan bin assignment (PLAZA 5.0)

Identifier: 26.1.1.3
Parent bin: External stimuli response > light > red/far red light
Child terms with annotated genes: External stimuli response > light > red/far red light > substrate adaptor module of CUL4-DDB1 ubiquitin ligase complex > component COP1 (1); External stimuli response > light > red/far red light > substrate adaptor module of CUL4-DDB1 ubiquitin ligase complex > regulator component SPA (1)

External stimuli response > light > red/far red light > substrate adaptor module of CUL4-DDB1 ubiquitin ligase complex > component COP1 (1):
HPP92_010891

External stimuli response > light > red/far red light > substrate adaptor module of CUL4-DDB1 ubiquitin ligase complex > regulator component SPA (1):
HPP92_007625
